Pentose and glucuronate interconversion in Labedella endophytica

Class: Carbohydrate metabolism. Proteins placed by automatic annotation (unreviewed entries).

Member: glucuronate isomerase (EC 5.3.1.12). Genes: ELQ94_07790 (A0A433JTT9)
  D-glucuronate = D-fructuronate [RHEA:13049]
